# Inositol phosphate metabolism - Bacillus subtilis subsp. subtilis 168
KEGG pathway bsu00562
Organism: Bacillus subtilis subsp. subtilis 168 (Prokaryotes > Bacteria > Bacilli > Bacillus)
Class: Metabolism > Carbohydrate metabolism

## Reactions
  1D-myo-Inositol 3-phosphate => myo-Inositol. 1D-myo-Inositol 3-phosphate + H2O <=> myo-Inositol + Orthophosphate (R01187, EC 3.1.3.25). Catalysed by myo-inositol-1(or 4)-monophosphatase: suhB (BSU14670).
  Inositol 1-phosphate => myo-Inositol. Inositol 1-phosphate + H2O <=> myo-Inositol + Orthophosphate (R01185, EC 3.1.3.25). Catalysed by myo-inositol-1(or 4)-monophosphatase: suhB.
  myo-Inositol <=> 2,4,6/3,5-Pentahydroxycyclohexanone. myo-Inositol + NAD+ <=> 2,4,6/3,5-Pentahydroxycyclohexanone + NADH + H+ (R01183, EC 1.1.1.18). Catalysed by myo-inositol 2-dehydrogenase / D-chiro-inositol 1-dehydrogenase: yrbE (BSU27770), iolG (BSU39700).
  2,4,6/3,5-Pentahydroxycyclohexanone <=> 3D-3,5/4-Trihydroxycyclohexane-1,2-dione. 2,4,6/3,5-Pentahydroxycyclohexanone <=> 3D-3,5/4-Trihydroxycyclohexane-1,2-dione + H2O (R02782, EC 4.2.1.44). Catalysed by inosose dehydratase: iolE (BSU39720).
  3D-3,5/4-Trihydroxycyclohexane-1,2-dione => 5-Deoxy-D-glucuronate. 3D-3,5/4-Trihydroxycyclohexane-1,2-dione + H2O <=> 5-Deoxy-D-glucuronate (R08603, EC 3.7.1.22). Catalysed by 3D-(3,5/4)-trihydroxycyclohexane-1,2-dione acylhydrolase (decyclizing): iolD (BSU39730).
  5-Deoxy-D-glucuronate <=> 2-Deoxy-5-keto-D-gluconic acid (R08503, EC 5.3.1.30). Catalysed by 5-deoxy-glucuronate isomerase: iolB (BSU39750).
  2-Deoxy-5-keto-D-gluconic acid => 2-Deoxy-5-keto-D-gluconic acid 6-phosphate. 2-Deoxy-5-keto-D-gluconic acid + ATP <=> 2-Deoxy-5-keto-D-gluconic acid 6-phosphate + ADP (R05661, EC 2.7.1.92). Catalysed by 5-dehydro-2-deoxygluconokinase: iolC (BSU39740).
  2-Deoxy-5-keto-D-gluconic acid 6-phosphate => Glycerone phosphate + 3-Oxopropanoate. 2-Deoxy-5-keto-D-gluconic acid 6-phosphate <=> 3-Oxopropanoate + Glycerone phosphate (R05378, EC 4.1.2.29). Catalysed by 6-phospho-5-dehydro-2-deoxy-D-gluconate aldolase: iolJ (BSU39670).
  3-Oxopropanoate => Acetyl-CoA. 3-Oxopropanoate + CoA + NAD+ <=> Acetyl-CoA + CO2 + NADH + H+ (R00705, EC 1.2.1.18, 1.2.1.27). Catalysed by malonate-semialdehyde dehydrogenase (acetylating) / methylmalonate-semialdehyde dehydrogenase: mmsA (BSU39760).
  3-Oxopropanoate => Acetyl-CoA. 3-Oxopropanoate + CoA + NADP+ <=> Acetyl-CoA + CO2 + NADPH + H+ (R00706, EC 1.2.1.18). Catalysed by malonate-semialdehyde dehydrogenase (acetylating) / methylmalonate-semialdehyde dehydrogenase: mmsA.
  Glycerone phosphate => D-Glyceraldehyde 3-phosphate. D-Glyceraldehyde 3-phosphate <=> Glycerone phosphate (R01015, EC 5.3.1.1). Catalysed by triosephosphate isomerase (TIM): tpiA (BSU33920).
  myo-Inositol 4-phosphate => myo-Inositol. myo-Inositol 4-phosphate + H2O <=> myo-Inositol + Orthophosphate (R01186, EC 3.1.3.25). Catalysed by myo-inositol-1(or 4)-monophosphatase: suhB.
  Phytic acid => D-myo-Inositol 1,2,4,5,6-pentakisphosphate. Phytic acid + H2O <=> D-myo-Inositol 1,2,4,5,6-pentakisphosphate + Orthophosphate (R03371, EC 3.1.3.8). Catalysed by 3-phytase: phy (BSU19800).
  1D-chiro-Inositol <=> 1-Keto-D-chiro-inositol. 1D-chiro-Inositol + NAD+ <=> 1-Keto-D-chiro-inositol + NADH + H+ (R09951, EC 1.1.1.369). Catalysed by myo-inositol 2-dehydrogenase / D-chiro-inositol 1-dehydrogenase: yrbE, iolG.
  1-Keto-D-chiro-inositol <=> 2,4,6/3,5-Pentahydroxycyclohexanone (R09952, EC 5.3.99.11). Catalysed by 2-keto-myo-inositol isomerase: iolI (BSU39680).
  scyllo-Inositol <=> 2,4,6/3,5-Pentahydroxycyclohexanone. scyllo-Inositol + NAD+ <=> 2,4,6/3,5-Pentahydroxycyclohexanone + NADH + H+ (R09953, EC 1.1.1.370). Catalysed by scyllo-inositol 2-dehydrogenase (NAD+): yisS (BSU10850).
  scyllo-Inositol <=> 2,4,6/3,5-Pentahydroxycyclohexanone. scyllo-Inositol + NADP+ <=> 2,4,6/3,5-Pentahydroxycyclohexanone + NADPH + H+ (R09954, EC 1.1.1.371, 1.1.1.-). Catalysed by scyllo-inositol 2-dehydrogenase (NADP+): yvaA (BSU33530); scyllo-inositol 2-dehydrogenase (NADP+): yulF (BSU31170).

## Compounds on the reference map, across all species
Acetyl-CoA; D-Glucose 6-phosphate; Glycerone phosphate; D-Glyceraldehyde 3-phosphate; myo-Inositol; D-Glucuronate; 3-Oxopropanoate; D-Tagaturonate; 1,2-Diacyl-sn-glycerol; 2,4,6/3,5-Pentahydroxycyclohexanone; Inositol 1-phosphate; 1-Phosphatidyl-D-myo-inositol; Phytic acid; 1D-myo-Inositol 1,4-bisphosphate; 1D-myo-Inositol 1,3,4-trisphosphate; D-myo-Inositol 1,4,5-trisphosphate; 1D-myo-Inositol 1,3,4,5-tetrakisphosphate; 1-Phosphatidyl-1D-myo-inositol 4-phosphate; 1D-myo-Inositol 1,3,4,5,6-pentakisphosphate; myo-Inositol 4-phosphate; D-Bornesitol; L-Bornesitol; 1D-myo-Inositol 3-phosphate; D-myo-Inositol 1,3-bisphosphate; D-myo-Inositol 3,4-bisphosphate; 3D-3,5/4-Trihydroxycyclohexane-1,2-dione; 1D-myo-Inositol 1,3,4,6-tetrakisphosphate; 1D-myo-Inositol 3,4,5,6-tetrakisphosphate; 1-Phosphatidyl-1D-myo-inositol 3-phosphate; D-myo-Inositol 1,2,4,5,6-pentakisphosphate; Inositol 1,2,3,5,6-pentakisphosphate; 1-Phosphatidyl-D-myo-inositol 4,5-bisphosphate; Phosphatidylinositol-3,4,5-trisphosphate; scyllo-Inositol; 2-Deoxy-5-keto-D-gluconic acid; 2-Deoxy-5-keto-D-gluconic acid 6-phosphate; 1-Phosphatidyl-1D-myo-inositol 3,4-bisphosphate; 1D-myo-Inositol 1,4,5,6-tetrakisphosphate; 1-Phosphatidyl-1D-myo-inositol 3,5-bisphosphate; 1-Phosphatidyl-1D-myo-inositol 5-phosphate; 5-Deoxy-D-glucuronate; CDP-1L-myo-inositol; Bis(1L-myo-inositol)-3,1'-phosphate 1-phosphate; 1D-chiro-Inositol; 1-Keto-D-chiro-inositol; 3-Dehydro-scyllo-inosose; 5-Dehydro-L-gluconate

## Related pathways
  Glycolysis / Gluconeogenesis; Citrate cycle (TCA cycle); Pentose and glucuronate interconversions; Glycerophospholipid metabolism

## References
  Yoshida K et al. The fifth gene of the iol operon of Bacillus subtilis, iolE, encodes 2-keto-myo-inositol dehydratase. Microbiology 150:571-80 (2004) doi:10.1099/mic.0.26768-0
  Yoshida K et al. myo-Inositol catabolism in Bacillus subtilis. J Biol Chem 283:10415-24 (2008) doi:10.1074/jbc.M708043200
